Organism: Bernardetia litoralis DSM 6794. Proteins placed by automatic annotation (unreviewed entries).

Sub-pathway: (R)-pantoate from 3-methyl-2-oxobutanoate
Step 1 of 2: 3-methyl-2-oxobutanoate hydroxymethyltransferase (EC 2.1.2.11). Genes: panB (Fleli_3152, I4ANF3)
  (6R)-5,10-methylene-5,6,7,8-tetrahydrofolate + 3-methyl-2-oxobutanoate + H2O = 2-dehydropantoate + (6S)-5,6,7,8-tetrahydrofolate [RHEA:11824]
Step 2 of 2: 2-dehydropantoate 2-reductase (EC 1.1.1.169). Genes: Fleli_2278 (I4AL18)
  (R)-pantoate + NADP(+) = 2-dehydropantoate + NADPH + H(+) [RHEA:16233]

Sub-pathway: beta-alanine from L-aspartate
Step 1 of 1: aspartate 1-decarboxylase (EC 4.1.1.11). Genes: panD (Fleli_3517, I4APF2)
  L-aspartate + H(+) = beta-alanine + CO2 [RHEA:19497]

Sub-pathway: (R)-pantothenate from (R)-pantoate and beta-alanine
Step 1 of 1: pantoate--beta-alanine ligase (AMP-forming) (EC 6.3.2.1). Genes: panC (Fleli_3518, I4APF3)
  (R)-pantoate + beta-alanine + ATP = (R)-pantothenate + AMP + diphosphate + H(+) [RHEA:10912]

Pathway: (R)-pantothenate biosynthesis (cofactor biosynthesis) in Bernardetia litoralis DSM 6794.
